Protein ubiquitination in Cryptococcus floricola

Class: Protein modification. Proteins placed by automatic annotation (unreviewed entries).

Other members. Genes: B9479_007506 (A0A5D3AK59), B9479_006382 (A0A5D3ANK2), B9479_006370 (A0A5D3AS70), B9479_006065 (A0A5D3ASW2), B9479_006020 (A0A5D3ATG0), B9479_005292 (A0A5D3ATK9), B9479_005685 (A0A5D3ATU5), B9479_005157 (A0A5D3AVX5), B9479_003616 (A0A5D3AZL5), B9479_003048 (A0A5D3B0E7), B9479_000505 (A0A5D3B7L9)
